A KEGG organism pathway
Organism: Oceanimonas sp. GK1 (Prokaryotes > Bacteria > other Gammaproteobacteria > Oceanimonas)
Derived from the reference map by orthology, which does not show that the pathway is active here.

Reaction sequence 1:
1. L-Glutamine => Carbamoyl phosphate. 2 ATP + L-Glutamine + HCO3- + H2O <=> 2 ADP + Orthophosphate + L-Glutamate + Carbamoyl phosphate (R00575, EC 6.3.5.5). Catalysed by carbamoyl-phosphate synthase large subunit: carB (GU3_12290); carbamoyl-phosphate synthase small subunit: GU3_12295.
2. Carbamoyl phosphate => N-Carbamoyl-L-aspartate. Carbamoyl phosphate + L-Aspartate <=> Orthophosphate + N-Carbamoyl-L-aspartate (R01397, EC 2.1.3.2). Catalysed by aspartate carbamoyltransferase catalytic subunit: GU3_04940; aspartate carbamoyltransferase regulatory subunit: GU3_04935.
3. N-Carbamoyl-L-aspartate <=> (S)-Dihydroorotate. (S)-Dihydroorotate + H2O <=> N-Carbamoyl-L-aspartate (R01993, EC 3.5.2.3). Catalysed by dihydroorotase: GU3_00405.
4. (S)-Dihydroorotate <=> Orotate. (S)-Dihydroorotate + Quinone <=> Orotate + Hydroquinone (R01868, EC 1.3.5.2). Catalysed by dihydroorotate dehydrogenase: GU3_10380.
5. Orotate + 5-Phospho-alpha-D-ribose 1-diphosphate <=> Orotidine 5'-phosphate. Orotidine 5'-phosphate + Diphosphate <=> Orotate + 5-Phospho-alpha-D-ribose 1-diphosphate (R01870, EC 2.4.2.10). Catalysed by orotate phosphoribosyltransferase: GU3_03130.
6. Orotidine 5'-phosphate => UMP. Orotidine 5'-phosphate <=> UMP + CO2 (R00965, EC 4.1.1.23). Catalysed by orotidine-5'-phosphate decarboxylase: GU3_11675.

Reaction sequence 2:
1. UDP => dUDP. dUDP + Thioredoxin disulfide + H2O <=> Thioredoxin + UDP (R02018, EC 1.17.4.1). Catalysed by ribonucleoside-diphosphate reductase alpha chain: GU3_11305; ribonucleoside-diphosphate reductase beta chain: nrdB (GU3_11310).
2. dUDP <=> dUTP. ATP + dUDP <=> ADP + dUTP (R02331, EC 2.7.4.6). Catalysed by nucleoside-diphosphate kinase: ndk (GU3_06575).
3. dUTP => dUMP. dUTP + H2O <=> dUMP + Diphosphate (R02100, EC 3.6.1.23). Catalysed by dUTP diphosphatase: dut (GU3_03145).
4. dUMP => dTMP. dUMP + 5,10-Methylenetetrahydrofolate <=> Dihydrofolate + dTMP (R02101, EC 2.1.1.45). Catalysed by thymidylate synthase: thyA (GU3_04740).
5. dTMP => dTDP. ATP + dTMP <=> ADP + dTDP (R02094, EC 2.7.4.9). Catalysed by dTMP kinase: GU3_09890.
6. dTDP <=> dTTP. ATP + dTDP <=> ADP + dTTP (R02093, EC 2.7.4.6). Catalysed by nucleoside-diphosphate kinase: ndk.

Reaction sequence 3:
1. UMP <=> UDP. ATP + UMP <=> ADP + UDP (R00158, EC 2.7.4.22). Catalysed by uridylate kinase: pyrH (GU3_12980).
2. UDP <=> UTP. ATP + UDP <=> ADP + UTP (R00156, EC 2.7.4.6). Catalysed by nucleoside-diphosphate kinase: ndk.
3. UTP => CTP. ATP + UTP + Ammonia <=> ADP + Orthophosphate + CTP (R00571, EC 6.3.4.2). Catalysed by CTP synthase: pyrG (GU3_15140). Alternatively: ATP + UTP + L-Glutamine + H2O <=> ADP + Orthophosphate + CTP + L-Glutamate (R00573, EC 6.3.4.2). Catalysed by CTP synthase: pyrG.
4. CTP <=> CDP. ATP + CDP <=> ADP + CTP (R00570, EC 2.7.4.6). Catalysed by nucleoside-diphosphate kinase: ndk.

Reaction sequence 4:
1. ADP => dADP. dADP + Thioredoxin disulfide + H2O <=> Thioredoxin + ADP (R02017, EC 1.17.4.1). Catalysed by ribonucleoside-diphosphate reductase alpha chain: GU3_11305; ribonucleoside-diphosphate reductase beta chain: nrdB.
2. dADP => dATP. ATP + dADP <=> ADP + dATP (R01137, EC 2.7.4.6). Catalysed by nucleoside-diphosphate kinase: ndk.
3. New starting compound: GDP => dGDP. dGDP + Thioredoxin disulfide + H2O <=> GDP + Thioredoxin (R02019, EC 1.17.4.1). Catalysed by ribonucleoside-diphosphate reductase alpha chain: GU3_11305; ribonucleoside-diphosphate reductase beta chain: nrdB.
4. dGDP => dGTP. ATP + dGDP <=> ADP + dGTP (R01857, EC 2.7.4.6). Catalysed by nucleoside-diphosphate kinase: ndk.
5. New starting compound: CDP => dCDP. dCDP + Thioredoxin disulfide + H2O <=> Thioredoxin + CDP (R02024, EC 1.17.4.1). Catalysed by ribonucleoside-diphosphate reductase alpha chain: GU3_11305; ribonucleoside-diphosphate reductase beta chain: nrdB.
6. dCDP <=> dCTP. ATP + dCDP <=> ADP + dCTP (R02326, EC 2.7.4.6). Catalysed by nucleoside-diphosphate kinase: ndk.
7. New starting compound: UDP => dUDP. Reaction R02018 (GU3_11305, nrdB), as in step 1 of reaction sequence 2.
8. dUDP <=> dUTP. Reaction R02331 (ndk), as in step 2 of reaction sequence 2.

Further reactions:
5,6-Dihydrouracil <=> 3-Ureidopropionate. 5,6-Dihydrouracil + H2O <=> 3-Ureidopropionate (R02269, EC 3.5.2.2). Catalysed by dihydropyrimidinase: GU3_08385.
(R)-5,6-Dihydrothymine <=> (R)-3-Ureidoisobutyrate. (R)-5,6-Dihydrothymine + H2O <=> (R)-3-Ureidoisobutyrate (R03055, EC 3.5.2.2). Catalysed by dihydropyrimidinase: GU3_08385.
Uracil => UMP. UMP + Diphosphate <=> Uracil + 5-Phospho-alpha-D-ribose 1-diphosphate (R00966, EC 2.4.2.9). Catalysed by uracil phosphoribosyltransferase: upp (GU3_06365).
UMP => Uridine. UMP + H2O <=> Uridine + Orthophosphate (R00963, EC 3.1.3.5, 3.1.3.-). Catalysed by 5'-nucleotidase: GU3_08840; 5'-nucleotidase: GU3_09540; 5'/3'-nucleotidase: surE (GU3_15110); pyrimidine 5'-nucleotidase: GU3_01225.
UMP => Uracil. UMP + H2O <=> Uracil + D-Ribose 5-phosphate (R12955, EC 3.2.2.10). Catalysed by pyrimidine/purine-5'-nucleotide nucleosidase: GU3_06945.
Uridine <=> Uracil. Uridine + Orthophosphate <=> Uracil + alpha-D-Ribose 1-phosphate (R01876, EC 2.4.2.2, 2.4.2.3). Catalysed by uridine phosphorylase: GU3_07205; purine/pyrimidine-nucleoside phosphorylase: GU3_12075.
dUMP => dUDP. ATP + dUMP <=> ADP + dUDP (R02098, EC 2.7.4.9). Catalysed by dTMP kinase: GU3_09890.
dUMP => Deoxyuridine. dUMP + H2O <=> Deoxyuridine + Orthophosphate (R02102, EC 3.1.3.5, 3.1.3.89, 3.1.3.-). Catalysed by 5'-nucleotidase: GU3_08840; 5'-nucleotidase: GU3_09540; 5'/3'-nucleotidase: surE; 5'-deoxynucleotidase: GU3_12345; pyrimidine 5'-nucleotidase: GU3_01225.
Deoxyuridine <=> Uracil. Deoxyuridine + Orthophosphate <=> Uracil + 2-Deoxy-D-ribose 1-phosphate (R02484, EC 2.4.2.3, 2.4.2.4). Catalysed by uridine phosphorylase: GU3_07205; thymidine phosphorylase: GU3_01175.
dTMP => Thymidine. dTMP + H2O <=> Thymidine + Orthophosphate (R01569, EC 3.1.3.5, 3.1.3.89, 3.1.3.-). Catalysed by 5'-nucleotidase: GU3_08840; 5'-nucleotidase: GU3_09540; 5'/3'-nucleotidase: surE; 5'-deoxynucleotidase: GU3_12345; pyrimidine 5'-nucleotidase: GU3_01225.
dTMP => Thymine. dTMP + H2O <=> Thymine + 2-Deoxy-D-ribose 1-phosphate (R12956, EC 3.2.2.10). Catalysed by pyrimidine/purine-5'-nucleotide nucleosidase: GU3_06945.
Thymidine <=> Thymine + 2-Deoxy-D-ribose 1-phosphate. Thymidine + Orthophosphate <=> Thymine + 2-Deoxy-D-ribose 1-phosphate (R01570, EC 2.4.2.2, 2.4.2.4). Catalysed by thymidine phosphorylase: GU3_01175; purine/pyrimidine-nucleoside phosphorylase: GU3_12075.
dTTP => dTMP. dTTP + H2O <=> dTMP + Diphosphate (R11323, EC 3.6.1.9, 3.6.1.-). Catalysed by nucleoside triphosphate diphosphatase: GU3_04665; nucleoside triphosphate pyrophosphatase: GU3_04100.
UTP => UMP. UTP + H2O <=> UMP + Diphosphate (R00662, EC 3.6.1.9, 3.6.1.-). Catalysed by nucleoside triphosphate diphosphatase: GU3_04665; nucleoside triphosphate pyrophosphatase: GU3_04100; UTP pyrophosphatase: GU3_00610.
UTP => dUTP. UTP + Formate <=> dUTP + CO2 + H2O (R11635, EC 1.1.98.6). Catalysed by ribonucleoside-triphosphate reductase (formate): GU3_11895.
CTP => CMP. CTP + H2O <=> CMP + Diphosphate (R00515, EC 3.6.1.9, 3.6.1.-). Catalysed by nucleoside triphosphate diphosphatase: GU3_04665; nucleoside triphosphate pyrophosphatase: GU3_04100.
CMP => Cytosine. CMP + H2O <=> Cytosine + D-Ribose 5-phosphate (R00510, EC 3.2.2.10). Catalysed by pyrimidine/purine-5'-nucleotide nucleosidase: GU3_06945.
Cytosine => Uracil. Cytosine + H2O <=> Uracil + Ammonia (R00974, EC 3.5.4.1). Catalysed by cytosine/creatinine deaminase: GU3_04485.
Cytosine <=> Cytidine. Cytidine + Orthophosphate <=> Cytosine + alpha-D-Ribose 1-phosphate (R02296, EC 2.4.2.2). Catalysed by purine/pyrimidine-nucleoside phosphorylase: GU3_12075.
CMP => Cytidine. CMP + H2O <=> Cytidine + Orthophosphate (R00511, EC 3.1.3.5, 3.1.3.-). Catalysed by 5'-nucleotidase: GU3_08840; 5'-nucleotidase: GU3_09540; 5'/3'-nucleotidase: surE; pyrimidine 5'-nucleotidase: GU3_01225.
CMP <=> CDP. ATP + CMP <=> ADP + CDP (R00512, EC 2.7.4.25). Catalysed by CMP/dCMP kinase: cmk (GU3_11700).
dCMP => Deoxycytidine. dCMP + H2O <=> Deoxycytidine + Orthophosphate (R01664, EC 3.1.3.5, 3.1.3.89, 3.1.3.-). Catalysed by 5'-nucleotidase: GU3_08840; 5'-nucleotidase: GU3_09540; 5'/3'-nucleotidase: surE; 5'-deoxynucleotidase: GU3_12345; pyrimidine 5'-nucleotidase: GU3_01225.
dCMP <=> dCDP. ATP + dCMP <=> ADP + dCDP (R01665, EC 2.7.4.25). Catalysed by CMP/dCMP kinase: cmk.
2'-Deoxy-5-hydroxymethylcytidine-5'-diphosphate => 2'-Deoxy-5-hydroxymethylcytidine-5'-triphosphate. 2'-Deoxy-5-hydroxymethylcytidine-5'-diphosphate + ATP <=> 2'-Deoxy-5-hydroxymethylcytidine-5'-triphosphate + ADP (R00139, EC 2.7.4.6). Catalysed by nucleoside-diphosphate kinase: ndk.
dCTP => dUTP. dCTP + H2O <=> dUTP + Ammonia (R02325, EC 3.5.4.13). Catalysed by dCTP deaminase: dcd (GU3_09785).
CTP => dCTP. CTP + Formate <=> dCTP + CO2 + H2O (R11636, EC 1.1.98.6). Catalysed by ribonucleoside-triphosphate reductase (formate): GU3_11895.
5-Methylcytosine => Thymine. 5-Methylcytosine + H2O <=> Thymine + Ammonia (R01411, EC 3.5.4.1). Catalysed by cytosine/creatinine deaminase: GU3_04485.
3'-UMP => Uridine. 3'-UMP + H2O <=> Uridine + Orthophosphate (R01877, EC 3.1.3.6). Catalysed by 5'/3'-nucleotidase: surE.
3'-CMP => Cytidine. 3'-CMP + H2O <=> Cytidine + Orthophosphate (R02370, EC 3.1.3.6). Catalysed by 5'/3'-nucleotidase: surE.

Name of this pathway: Pyrimidine metabolism - Oceanimonas sp. GK1
KEGG pathway oce00240
Class: Metabolism > Nucleotide metabolism

Modules complete in this genome:
De novo pyrimidine biosynthesis, glutamine (+ PRPP) => UMP (M00051)
Pyrimidine ribonucleotide biosynthesis, UMP => UDP/UTP,CDP/CTP (M00052)
Deoxyribonucleotide biosynthesis, ADP/GDP/CDP/UDP => dATP/dGTP/dCTP/dUTP (M00053)
Pyrimidine deoxyribonucleotide biosynthesis, UDP => dTTP (M00938)
